Organism: Miscanthus sinensis
Source: MapMan bin assignment (PLAZA 5.0)

Phytosiderophore biosynthesis (19):
Misin01G379500, Misin01G419300, Misin02G112200, Misin02G114800, Misin02G369300, Misin02G419600, Misin03G002600, Misin03G368700, Misin05G028700, Misin08G091700, Misin14G091800, Misin14G092000, Misin14G092100, Misin14G092200, Misin15G118300, MisinT102400, MisinT157700, MisinT341300, MisinT341400

Ferric cation-chelator transporter (30):
Misin16G096700, Misin05G006800, Misin11G248200, Misin08G211600, Misin07G429200, Misin12G058000, Misin16G097400, Misin11G152200, Misin07G429000, Misin11G152400, Misin07G429100, Misin08G222400, Misin12G154300, Misin11G051900, Misin12G163800, Misin16G097300, Misin05G323300, Misin07G012600, Misin07G012400, Misin11G153200, Misin12G272500, Misin07G417100, Misin08G222500, Misin12G154200, Misin05G002200,
Misin11G159600, Misin12G163700, Misin11G159900, Misin12G154100, Misin12G154000

MapMan bin: Nutrient uptake > metal homeostasis > iron > chelation-based strategy uptake
Identifier: 25.4.2.2
Parent bin: Nutrient uptake > metal homeostasis > iron
Child terms with annotated genes: Nutrient uptake > metal homeostasis > iron > chelation-based strategy uptake > phytosiderophore biosynthesis (19); Nutrient uptake > metal homeostasis > iron > chelation-based strategy uptake > ferric cation-chelator transporter (YSL) (30)
